EMBL GEMs Vibrio ezurae NBRC 102218: 4 hydroxyphenylacetate catabolism
Organism: Vibrio ezurae NBRC 102218
7 reactions and 2 genes.
The model file names no subsystems; reactions are grouped by the subsystem or pathway that their identifiers have in BiGG, VMH, KEGG or MetaCyc, so a group may be only a fragment of its pathway.

reaction | equation | compartment | EC | gene rule | PMID
4HOXPACMOF: 4 hydroxyphenylacetate 3 monooxygenase FADH2 | Flavin adenine dinucleotide reduced + O2 + 4-Hydroxyphenylacetate → Flavin adenine dinucleotide oxidized + H2O + 3-4-Dihydroxyphenylacetate | cytosol | 1.14.14.9 | WP_021713713.1 | -
DHPDO: 3 4 dihydroxyphenylacetate 2 3 dioxygenase | O2 + 3-4-Dihydroxyphenylacetate → H+ + 2-Hydroxy-5-carboxymethylmuconate-Semialdehyde | cytosol | 1.13.11.15 | - | -
CMCMSAD: 4 carboxy 2 hydroxymuconate 6 semialdehyde dehydrogenase | H2O + Nicotinamide adenine dinucleotide + 2-Hydroxy-5-carboxymethylmuconate-Semialdehyde → 2 H+ + Nicotinamide adenine dinucleotide - reduced + 5-Carboxymethyl-2-hydroxymuconate | cytosol | 1.2.1.60 | - | -
CMHMI: 5 carboxymethyl 2 hydroxymuconate delta isomerase | 5-Carboxymethyl-2-hydroxymuconate → 5-Carboxy-2-oxohept-3-enedioate | cytosol | 5.3.3.10 | - | -
OPTCCL: 5 carboxy 2 oxohept 3 enedioate decarboxylation | H+ + 5-Carboxy-2-oxohept-3-enedioate → CO2 + 2-Hydroxyhepta-2-4-dienedioate | cytosol | - | WP_021713915.1 | -
2HH24DDH: 2hh24dd hydratase | H2O + 2-Hydroxyhepta-2-4-dienedioate → 4-Hydroxy-2-ketopimelate | cytosol | - | - | -
4H2KPILY: 4h2kpi Lyase | 4-Hydroxy-2-ketopimelate → Pyruvate + Succinic semialdehyde | cytosol | 4.1.2.52 | - | -

Genes: WP_021713713.1, WP_021713915.1